A KEGG organism pathway
Organism: Pseudomonas alvandae SWRI17 (Prokaryotes > Bacteria > other Gammaproteobacteria > Pseudomonas)
Genes are placed on KEGG's reference pathway by orthology. The organism may not use every step.

## Reactions
- Urea => CO2. Urea + H2O <=> CO2 + 2 Ammonia (R00131, EC 3.5.1.5). Catalysed by urease subunit alpha: ureC (KSS97_04105); urease subunit beta: KSS97_04110; urease subunit gamma: ureA (KSS97_04125).
- Urea => Urea-1-carboxylate. ATP + Urea + HCO3- <=> ADP + Orthophosphate + Urea-1-carboxylate (R00774, EC 6.3.4.6). Catalysed by urea/guanidine carboxylase: uca (KSS97_21940).
- Urea-1-carboxylate => CO2. Urea-1-carboxylate + H2O <=> 2 CO2 + 2 Ammonia (R00005, EC 3.5.1.54). Catalysed by allophanate hydrolase: atzF (KSS97_21945).
- Urea => HCO3-. Urea + 2 H2O <=> HCO3- + 2 Ammonia (R13420, EC 3.5.1.5). Catalysed by urease subunit alpha: ureC; urease subunit beta: KSS97_04110; urease subunit gamma: ureA.
- ATP + Guanidine + HCO3- <=> ADP + Orthophosphate + Carboxyguanidine (R13626, EC 6.3.4.26). Catalysed by urea/guanidine carboxylase: uca.

## Compounds on the reference map, across all species
CO2; Urea; HCO3-; Urea-1-carboxylate; Cyanamide; Atrazine; Hydroxyatrazine; N-Isopropylammelide; Cyanuric acid; Biuret; Deisopropylatrazine; Deisopropylhydroxyatrazine; N-Ethylammelide; Deethylatrazine; Deisopropyldeethylatrazine; Ammeline; Ammelide; 2-Chloro-4-hydroxy-6-amino-1,3,5-triazine; Melamine; Cyromazine; N-Cyclopropylammeline; N-Cyclopropylammelide; 1-Carboxybiuret; Urea-1,3-dicarboxylate

This pathway is Atrazine degradation - Pseudomonas alvandae SWRI17.
KEGG pathway palv00791
Class: Metabolism > Xenobiotics biodegradation and metabolism
